A KEGG organism pathway
Organism: Sutterella faecalis (Prokaryotes > Bacteria > Betaproteobacteria > Sutterella)
The steps and any description are KEGG's general ones. This genome's genes are matched to them by orthology.

[Reactions]
* L-Asparaginyl-tRNA(Asn) => L-Aspartyl-tRNA(Asn). L-Asparaginyl-tRNA(Asn) + L-Glutamate + Orthophosphate + ADP <=> L-Aspartyl-tRNA(Asn) + L-Glutamine + ATP + H2O (R04212, EC 6.3.5.6). Catalysed by aspartyl-tRNA(Asn)/glutamyl-tRNA(Gln) amidotransferase subunit A: gatA (FG381_07845); aspartyl-tRNA(Asn)/glutamyl-tRNA(Gln) amidotransferase subunit B: gatB (FG381_07840); aspartyl-tRNA(Asn)/glutamyl-tRNA(Gln) amidotransferase subunit C: gatC (FG381_07850).
* Glutaminyl-tRNA => L-Glutamyl-tRNA(Gln). Glutaminyl-tRNA + L-Glutamate + Orthophosphate + ADP <=> L-Glutamyl-tRNA(Gln) + L-Glutamine + ATP + H2O (R03905, EC 6.3.5.7). Catalysed by aspartyl-tRNA(Asn)/glutamyl-tRNA(Gln) amidotransferase subunit A: gatA; aspartyl-tRNA(Asn)/glutamyl-tRNA(Gln) amidotransferase subunit B: gatB; aspartyl-tRNA(Asn)/glutamyl-tRNA(Gln) amidotransferase subunit C: gatC.
* L-Glutamate => L-Glutamyl-tRNA(Glu). tRNA(Glu) + L-Glutamate + ATP <=> L-Glutamyl-tRNA(Glu) + Diphosphate + AMP (R05578, EC 6.1.1.17). Catalysed by glutamyl-tRNA synthetase: gltX (FG381_05090).

[Other genes on the map]
* FG381_08815: tRNA-Ala [K14218]
* FG381_08825: tRNA-Ala [K14218]
* FG381_08835: tRNA-Ala [K14218]
* FG381_09740: tRNA-Ala [K14218]
* FG381_09930: tRNA-Ala [K14218]
* FG381_04805: tRNA-Arg [K14219]
* FG381_04860: tRNA-Arg [K14219]
* FG381_04865: tRNA-Arg [K14219]
* FG381_04960: tRNA-Arg [K14219]
* FG381_08075: tRNA-Arg [K14219]
* FG381_09715: tRNA-Arg [K14219]
* FG381_06180: tRNA-Asn [K14220]
* FG381_06185: tRNA-Asn [K14220]
* FG381_04320: tRNA-Asp [K14221]
* FG381_04325: tRNA-Asp [K14221]
* FG381_04330: tRNA-Asp [K14221]
* FG381_05385: tRNA-Cys [K14222]
* FG381_04945: tRNA-Gln [K14223]
* FG381_04955: tRNA-Gln [K14223]
* FG381_07425: tRNA-Gln [K14223]
* FG381_05095: tRNA-Glu [K14224]
* FG381_05100: tRNA-Glu [K14224]
* FG381_08820: tRNA-Glu [K14224]
* FG381_08830: tRNA-Glu [K14224]
* FG381_04900: tRNA-Gly [K14225]
* FG381_05365: tRNA-Gly [K14225]
* FG381_05370: tRNA-Gly [K14225]
* FG381_05380: tRNA-Gly [K14225]
* FG381_05390: tRNA-Gly [K14225]
* FG381_08320: tRNA-Gly [K14225]
* FG381_12155: tRNA-His [K14226]
* FG381_06205: tRNA-Ile [K14227]
* FG381_08770: tRNA-Ile [K14227]
* FG381_04370: tRNA-Leu [K14228]
* FG381_04940: tRNA-Leu [K14228]
* FG381_04950: tRNA-Leu [K14228]
* FG381_05375: tRNA-Leu [K14228]
* FG381_05705: tRNA-Leu [K14228]
* FG381_09430: tRNA-Leu [K14228]
* FG381_06845: tRNA-Lys [K14229]
* FG381_06850: tRNA-Lys [K14229]
* FG381_06855: tRNA-Lys [K14229]
* FG381_07120: tRNA-Met [K14230]
* FG381_09905: tRNA-Met [K14230]
* FG381_10285: tRNA-Met [K14230]
* FG381_08705: tRNA-Phe [K14231]
* FG381_08710: tRNA-Phe [K14231]
* FG381_05920: tRNA-Pro [K14232]
* FG381_09160: tRNA-Pro [K14232]
* FG381_09710: tRNA-Pro [K14232]
* FG381_03355: tRNA-Ser [K14233]
* FG381_04810: tRNA-Ser [K14233]
* FG381_04895: tRNA-Ser [K14233]
* FG381_09955: tRNA-Ser [K14233]
* FG381_06495: tRNA-Thr [K14234]
* FG381_08325: tRNA-Thr [K14234]
* FG381_08660: tRNA-Thr [K14234]
* FG381_08335: tRNA-Trp [K14235]
* FG381_08315: tRNA-Tyr [K14236]
* FG381_04335: tRNA-Val [K14237]
* FG381_05960: tRNA-Val [K14237]
* FG381_05965: tRNA-Val [K14237]
* FG381_09550: tRNA-Val [K14237]

The pathway described above: Aminoacyl-tRNA biosynthesis - Sutterella faecalis
KEGG pathway sutk00970
Class: Genetic Information Processing > Translation
